CTP biosynthesis via de novo pathway in Rhodopirellula europaea 6C

Class: Pyrimidine metabolism. Proteins placed by automatic annotation (unreviewed entries).

Sub-pathway: UDP from UMP (UMPK route)
Step 1 of 1: UMP kinase (EC 2.7.4.22). Genes: pyrH (RE6C_04576, M2AXQ2)
  UMP + ATP = UDP + ADP [RHEA:24400]

Sub-pathway: CTP from UDP
Step 2 of 2: CTP synthase (glutamine hydrolyzing) (EC 6.3.4.2). Genes: pyrG (RE6C_02484, M2A703)
  UTP + L-glutamine + ATP + H2O = CTP + L-glutamate + ADP + phosphate + 2 H(+) [RHEA:26426]
  UTP + NH4(+) + ATP = CTP + ADP + phosphate + 2 H(+) [RHEA:16597]
  L-glutamine + H2O = L-glutamate + NH4(+) [RHEA:15889]
